Organism: Mystacornis crossleyi. Proteins placed by automatic annotation (unreviewed entries).

Sub-pathway: (S)-3-hydroxy-3-methylglutaryl-CoA from 3-isovaleryl-CoA
Step 2 of 3: methylcrotonoyl-CoA carboxylase (EC 6.4.1.4). Genes: Mccc2_1 (MYSCRO_R10113, A0A7L2SF11)
  3-methylbut-2-enoyl-CoA + hydrogencarbonate + ATP = 3-methyl-(2E)-glutaconyl-CoA + ADP + phosphate + H(+) [RHEA:13589]

Pathway: L-leucine degradation (amino-acid degradation) in Mystacornis crossleyi.
